metoprolol pharmacodynamics pathway
Pan paniscus, Rat Genome Database Pathway Ontology annotations

The pathway of metoprolol-target interaction and of the biochemical or physiological responses to drug. The drug is a selective antagonist of beta adrenergic type 1 receptor. Genetic variations can cause differences in the response of the organism to the drug.

Identifier: PW:0001930
Parent terms: is a metoprolol drug pathway
Evidence codes: ISO sequence orthology

Genes annotated directly: ISO from SMPDB (60):
- KCND3 (potassium voltage-gated channel subfamily D member 3)
- ADRB1 (adrenoceptor beta 1)
- KCNJ5 (potassium inwardly rectifying channel subfamily J member 5)
- KCNA5 (potassium voltage-gated channel subfamily A member 5)
- CACNB1 (calcium voltage-gated channel auxiliary subunit beta 1)
- ATP1B4 (ATPase Na+/K+ transporting family member beta 4)
- SNTB2 (syntrophin beta 2)
- PLCB1 (phospholipase C beta 1)
- KCNJ11 (potassium inwardly rectifying channel subfamily J member 11)
- ATP1A2 (ATPase Na+/K+ transporting subunit alpha 2)
- SNTB1 (syntrophin beta 1)
- TNNI3 (troponin I3, cardiac type)
- DLG1 (discs large MAGUK scaffold protein 1)
- AGTR1 (angiotensin II receptor type 1)
- ATP2A2 (ATPase sarcoplasmic/endoplasmic reticulum Ca2+ transporting 2)
- KCNE1 (potassium voltage-gated channel subfamily E regulatory subunit 1)
- SCN5A (sodium voltage-gated channel alpha subunit 5)
- TNNC1 (troponin C1, slow skeletal and cardiac type)
- CACNA1H (calcium voltage-gated channel subunit alpha1 H)
- CALM1 (calmodulin 1)
- TNNC2 (troponin C2, fast skeletal type)
- KCNJ4 (potassium inwardly rectifying channel subfamily J member 4)
- ATP1A1 (ATPase Na+/K+ transporting subunit alpha 1)
- ATP1B2 (ATPase Na+/K+ transporting subunit beta 2)
- TNNI2 (troponin I2, fast skeletal type)
- TNNT2 (troponin T2, cardiac type)
- TNNI1 (troponin I1, slow skeletal type)
- TNNT1 (troponin T1, slow skeletal type)
- HCN4 (hyperpolarization activated cyclic nucleotide gated potassium channel 4)
- CHRM2 (cholinergic receptor muscarinic 2)
- SLC8A1 (solute carrier family 8 member A1)
- KCNJ3 (potassium inwardly rectifying channel subfamily J member 3)
- PLN (phospholamban)
- KCNJ2 (potassium inwardly rectifying channel subfamily J member 2)
- ATP1A3 (ATPase Na+/K+ transporting subunit alpha 3)
- ATP1A4 (ATPase Na+/K+ transporting subunit alpha 4)
- KCNE2 (potassium voltage-gated channel subfamily E regulatory subunit 2)
- ABCC9 (ATP binding cassette subfamily C member 9)
- CACNA2D2 (calcium voltage-gated channel auxiliary subunit alpha2delta 2)
- PRKAR1A (protein kinase cAMP-dependent type I regulatory subunit alpha)
- FXYD2 (FXYD domain containing ion transport regulator 2)
- MYLK (myosin light chain kinase)
- KCNIP2 (potassium voltage-gated channel interacting protein 2)
- ITPR1 (inositol 1,4,5-trisphosphate receptor type 1)
- KCNK1 (potassium two pore domain channel subfamily K member 1)
- CACNA1C (calcium voltage-gated channel subunit alpha1 C)
- ATP1B1 (ATPase Na+/K+ transporting subunit beta 1)
- ATP1B3 (ATPase Na+/K+ transporting subunit beta 3)
- TPM1 (tropomyosin 1)
- PRKACA (protein kinase cAMP-activated catalytic subunit alpha)
- TNNT3 (troponin T3, fast skeletal type)
- KCNQ1 (potassium voltage-gated channel subfamily Q member 1)
- CACNA1G (calcium voltage-gated channel subunit alpha1 G)
- KCNJ8 (potassium inwardly rectifying channel subfamily J member 8)
- KCNH2 (potassium voltage-gated channel subfamily H member 2)
- TPM2 (tropomyosin 2)
- SNTA1 (syntrophin alpha 1)
- ABCC8 (ATP binding cassette subfamily C member 8)
- ALG10B (ALG10 alpha-1,2-glucosyltransferase B)
- RYR2 (ryanodine receptor 2)
